(S)-3-hydroxy-3-methylglutaryl-CoA degradation in Aphanomyces stellatus

Class: Metabolic intermediate metabolism. Proteins placed by automatic annotation (unreviewed entries).

Sub-pathway: acetoacetate from (S)-3-hydroxy-3-methylglutaryl-CoA
Step 1 of 1: hydroxymethylglutaryl-CoA lyase (EC 4.1.3.4). Genes: Aste57867_16017 (ASTE57867_16017, A0A485L5I6)
  (3S)-3-hydroxy-3-methylglutaryl-CoA = acetoacetate + acetyl-CoA [RHEA:24404]
